# Thhalv10018962m.g targets

Organism: Eutrema salsugineum
Source: PlantRegMap
Method: promoter scan with the factor's binding motif, no further support

Genes with the motif in their promoter (173):
Thhalv10017635m.g, Thhalv10018623m.g, Thhalv10015760m.g, Thhalv10003803m.g, Thhalv10018866m.g, Thhalv10028377m.g, Thhalv10006784m.g, Thhalv10013209m.g, Thhalv10010721m.g, Thhalv10011757m.g, Thhalv10021107m.g, Thhalv10023484m.g, Thhalv10008738m.g, Thhalv10026382m.g, Thhalv10017601m.g, Thhalv10001031m.g, Thhalv10021519m.g, Thhalv10012981m.g, Thhalv10009831m.g, Thhalv10018680m.g, Thhalv10013503m.g, Thhalv10013217m.g, Thhalv10027526m.g, Thhalv10003771m.g, Thhalv10017823m.g,
Thhalv10000699m.g, Thhalv10029436m.g, Thhalv10018822m.g, Thhalv10018609m.g, Thhalv10024722m.g, Thhalv10011620m.g, Thhalv10001611m.g, Thhalv10021491m.g, Thhalv10025360m.g, Thhalv10024763m.g, Thhalv10009653m.g, Thhalv10002796m.g, Thhalv10010267m.g, Thhalv10019766m.g, Thhalv10026545m.g, Thhalv10018252m.g, Thhalv10015324m.g, Thhalv10017135m.g, Thhalv10018116m.g, Thhalv10021835m.g, Thhalv10023576m.g, Thhalv10019686m.g, Thhalv10000274m.g, Thhalv10024615m.g, Thhalv10026895m.g,
Thhalv10010997m.g, Thhalv10009833m.g, Thhalv10004688m.g, Thhalv10003928m.g, Thhalv10025416m.g, Thhalv10007397m.g, Thhalv10015603m.g, Thhalv10001893m.g, Thhalv10023655m.g, Thhalv10000826m.g, Thhalv10009142m.g, Thhalv10016954m.g, Thhalv10015566m.g, Thhalv10009049m.g, Thhalv10007664m.g, Thhalv10021610m.g, Thhalv10011780m.g, Thhalv10021866m.g, Thhalv10017558m.g, Thhalv10013329m.g, Thhalv10021897m.g, Thhalv10016220m.g, Thhalv10024958m.g, Thhalv10029044m.g, Thhalv10022671m.g,
Thhalv10024761m.g, Thhalv10019136m.g, Thhalv10016403m.g, Thhalv10003719m.g, Thhalv10021230m.g, Thhalv10009684m.g, Thhalv10025117m.g, Thhalv10021214m.g, Thhalv10026982m.g, Thhalv10002804m.g, Thhalv10005152m.g, Thhalv10016638m.g, Thhalv10008686m.g, Thhalv10005209m.g, Thhalv10003676m.g, Thhalv10020566m.g, Thhalv10016502m.g, Thhalv10006343m.g, Thhalv10001002m.g, Thhalv10010411m.g, Thhalv10020323m.g, Thhalv10028875m.g, Thhalv10026032m.g, Thhalv10016554m.g, Thhalv10020651m.g,
Thhalv10020926m.g, Thhalv10002695m.g, Thhalv10016226m.g, Thhalv10022033m.g, Thhalv10005776m.g, Thhalv10023416m.g, Thhalv10016141m.g, Thhalv10027540m.g, Thhalv10016917m.g, Thhalv10012661m.g, Thhalv10028627m.g, Thhalv10014733m.g, Thhalv10028986m.g, Thhalv10011361m.g, Thhalv10021339m.g, Thhalv10013205m.g, Thhalv10012451m.g, Thhalv10023099m.g, Thhalv10028102m.g, Thhalv10003478m.g, Thhalv10001575m.g, Thhalv10009924m.g, Thhalv10022148m.g, Thhalv10027027m.g, Thhalv10006026m.g,
Thhalv10000154m.g, Thhalv10026467m.g, Thhalv10005574m.g, Thhalv10025073m.g, Thhalv10004308m.g, Thhalv10006254m.g, Thhalv10023926m.g, Thhalv10028801m.g, Thhalv10027675m.g, Thhalv10014083m.g, Thhalv10016680m.g, Thhalv10006939m.g, Thhalv10001272m.g, Thhalv10015447m.g, Thhalv10014590m.g, Thhalv10026779m.g, Thhalv10020614m.g, Thhalv10005332m.g, Thhalv10026970m.g, Thhalv10001694m.g, Thhalv10016246m.g, Thhalv10027918m.g, Thhalv10008749m.g, Thhalv10004078m.g, Thhalv10019170m.g,
Thhalv10002845m.g, Thhalv10028818m.g, Thhalv10013282m.g, Thhalv10026143m.g, Thhalv10001228m.g, Thhalv10003830m.g, Thhalv10008459m.g, Thhalv10024472m.g, Thhalv10027636m.g, Thhalv10007733m.g, Thhalv10013065m.g, Thhalv10015647m.g, Thhalv10004391m.g, Thhalv10022752m.g, Thhalv10016625m.g, Thhalv10017919m.g, Thhalv10010999m.g, Thhalv10021949m.g, Thhalv10011419m.g, Thhalv10016849m.g, Thhalv10022535m.g, Thhalv10004561m.g, Thhalv10008832m.g
